Malonyl-CoA biosynthesis in Stenotrophomonas tumulicola

Class: Lipid metabolism. Proteins placed by automatic annotation (unreviewed entries).

Sub-pathway: malonyl-CoA from acetyl-CoA
Step 1 of 1: biotin carboxylase (EC 6.3.4.14). Genes: accC (H4O11_05825, A0A7W3FKN0)
  N(6)-biotinyl-L-lysyl-[protein] + hydrogencarbonate + ATP = N(6)-carboxybiotinyl-L-lysyl-[protein] + ADP + phosphate + H(+) [RHEA:13501]
Step 1 of 1: acetyl-CoA carboxytransferase (EC 2.1.3.15). Genes: accA (H4O11_11070, A0A7W3FMM1), accD (H4O11_11720, A0A7W3FMX4)
  N(6)-carboxybiotinyl-L-lysyl-[protein] + acetyl-CoA = N(6)-biotinyl-L-lysyl-[protein] + malonyl-CoA [RHEA:54728]
